Ligases: forming carbon-sulfur bonds (EC 6.2) in the metabolic network rhea_CANAL of Candida albicans (strain SC5314 / ATCC MYA-2876) (Yeast)

- acetate--CoA ligase: acetyl-CoA + diphosphate + AMP <=> CoA + ATP + acetate [generic compartment 1]. Genes: ACS2. EC 6.2.1.1
